A KEGG organism pathway
Organism: Spongiibacter nanhainus (Prokaryotes > Bacteria > other Gammaproteobacteria > Spongiibacter)
Derived from the reference map by orthology, which does not show that the pathway is active here.
Only part of this genome's gene assignments is listed here.

Genes
- alr (I6N98_09455): alanine racemase [K01775; EC 5.1.1.1]
- murG (I6N98_04240): UDP-N-acetylglucosamine--N-acetylmuramyl-(pentapeptide) pyrophosphoryl-undecaprenol N-acetylglucosamine transferase [K02563; EC 2.4.1.227]

The pathway described above: Vancomycin resistance - Spongiibacter nanhainus
KEGG pathway snan01502
Class: Human Diseases > Drug resistance: antimicrobial

Vancomycin (VCM) is a glycopeptide antibiotic agent that inhibits the synthesis of peptidolgycan in the production of bacterial cell walls. It is active in most Gram-positive bacteria and acts by binding to the D-Ala-D-Ala C-terminus of pentapeptide, thus blocking the addition of subunits to the peptidoglycan backbone. The resistance to VCM was first described among enterococci in the late 1980s in Europe. Subsequently, vancomycin-resistant enteococci (VRE) have been observed in many countries. The genes encoding resistance are carried on plasmids that can tranfer themselves from cell to cell and on tranponsons that can jump from plamids to the chromosome. Up to now, at least six resistance operon types are characterized, namely VanA, VanB, VanC, VanD, VanE and VanG. The VanA and VanB operons are detected on plasmids or in the chromosome, whereas the rest are found in the chromosome. In addition, Streptomyces, which is non-pathogenic, non-glycopeptide-producing actinomycete, also shows high-level resistance to VCM. In Streptomyces, novel genes (vanK and vanJ) are characterized with no counterparts found in the resistance clusters of pathogenic bacteria. The expression of vancomycin resistance pathway is induced by the VanS-VanR two component system, and D-Ala-D-Lac or D-Ala-D-Ser dipsipeptides are formed in place of D-Ala-D-Ala dipeptide. Thus, VCM cannot bind to pentadepsipeptide[D-Lac] or pentadepsipeptide[D-Ser]. The D-Ala-D-Lac variation shows high levels of resistance to VCM, especially in VanA type, wheras the D-Ala-D-Ser variation shows low levels of resistance. The modified pepidoglycan can interact with cross-linking enzymes (PBPs), thus cell wall is successfully formed.
